Organism: Synechococcus lacustris str. Tous. Proteins placed by automatic annotation (unreviewed entries).

Sub-pathway: (S)-tetrahydrodipicolinate from L-aspartate
Step 1 of 4: aspartate kinase (EC 2.7.2.4). Genes: C7K08_06925 (A0A2P7EEG6)
  L-aspartate + ATP = 4-phospho-L-aspartate + ADP [RHEA:23776]
Step 2 of 4: aspartate-semialdehyde dehydrogenase (EC 1.2.1.11). Genes: asd (C7K08_02205, A0A2P7EGX5)
  L-aspartate 4-semialdehyde + phosphate + NADP(+) = 4-phospho-L-aspartate + NADPH + H(+) [RHEA:24284]
Step 3 of 4: 4-hydroxy-tetrahydrodipicolinate synthase (EC 4.3.3.7). Genes: dapA (C7K08_02200, A0A2P7EGX9)
  L-aspartate 4-semialdehyde + pyruvate = (2S,4S)-4-hydroxy-2,3,4,5-tetrahydrodipicolinate + H2O + H(+) [RHEA:34171]
Step 4 of 4: 4-hydroxy-tetrahydrodipicolinate reductase (EC 1.17.1.8). Genes: dapB (C7K08_04305, A0A2P7EG02)
  (S)-2,3,4,5-tetrahydrodipicolinate + NAD(+) + H2O = (2S,4S)-4-hydroxy-2,3,4,5-tetrahydrodipicolinate + NADH + H(+) [RHEA:35323]
  (S)-2,3,4,5-tetrahydrodipicolinate + NADP(+) + H2O = (2S,4S)-4-hydroxy-2,3,4,5-tetrahydrodipicolinate + NADPH + H(+) [RHEA:35331]

Sub-pathway: LL-2,6-diaminopimelate from (S)-tetrahydrodipicolinate (aminotransferase route)
Step 1 of 1: LL-diaminopimelate aminotransferase (EC 2.6.1.83). Genes: dapL (C7K08_00120, A0A2P7EI13)
  (2S,6S)-2,6-diaminopimelate + 2-oxoglutarate = (S)-2,3,4,5-tetrahydrodipicolinate + L-glutamate + H2O + H(+) [RHEA:23988]

Sub-pathway: DL-2,6-diaminopimelate from LL-2,6-diaminopimelate
Step 1 of 1: diaminopimelate epimerase (EC 5.1.1.7). Genes: dapF (C7K08_07290, A0A2P7EE92)
  (2S,6S)-2,6-diaminopimelate = meso-2,6-diaminopimelate [RHEA:15393]

Sub-pathway: L-lysine from DL-2,6-diaminopimelate
Step 1 of 1: diaminopimelate decarboxylase (EC 4.1.1.20). Genes: lysA (C7K08_05965, A0A2P7EF80)
  meso-2,6-diaminopimelate + H(+) = L-lysine + CO2 [RHEA:15101]

Pathway: L-lysine biosynthesis via DAP pathway (amino-acid biosynthesis) in Synechococcus lacustris str. Tous.
